Pathway: Pinene, camphor and geraniol degradation - Leptospira santarosai
KEGG pathway lst00907
Organism: Leptospira santarosai (Prokaryotes > Bacteria > Spirochaetota > Leptospira)
The steps and any description are KEGG's general ones. This genome's genes are matched to them by orthology.
Class: Metabolism > Metabolism of terpenoids and polyketides

## Reactions
* 3-Hydroxy-3-(4-methylpent-3-en-1-yl)glutaryl-CoA => 7-Methyl-3-oxo-6-octenoyl-CoA. 3-Hydroxy-3-(4-methylpent-3-en-1-yl)glutaryl-CoA <=> 7-Methyl-3-oxo-6-octenoyl-CoA + Acetate (R08090, EC 4.1.3.4). Catalysed by hydroxymethylglutaryl-CoA lyase: LSS_11255.
* 7-Methyl-3-oxo-6-octenoyl-CoA => 5-Methylhex-4-enoyl-CoA. 7-Methyl-3-oxo-6-octenoyl-CoA + CoA <=> 5-Methylhex-4-enoyl-CoA + Acetyl-CoA (R08091, EC 2.3.1.16). Catalysed by acetyl-CoA acyltransferase: LSS_01562, LSS_04746.
* 5-Methyl-3-oxo-4-hexenoyl-CoA => 3-Methylcrotonyl-CoA. 5-Methyl-3-oxo-4-hexenoyl-CoA + CoA <=> 3-Methylcrotonyl-CoA + Acetyl-CoA (R08095, EC 2.3.1.16). Catalysed by acetyl-CoA acyltransferase: LSS_01562, LSS_04746.
